# Phosphotransferase system (PTS) - Paenibacillus durus
KEGG pathway pdu02060
Organism: Paenibacillus durus (Prokaryotes > Bacteria > Bacilli > Paenibacillus)
The steps and any description are KEGG's general ones. This genome's genes are matched to them by orthology.
Class: Environmental Information Processing > Membrane transport

Interactions and regulation (reference wiring, genes placed by orthology):
PDUR_09210 [ptsI]/PDUR_12525 [ptsI] activates PDUR_08430 [ptsH] group (PDUR_08430 [ptsH], PDUR_09205 [ptsH], PDUR_12600 [ptsH], PDUR_23435 [ptsH]) by phosphorylation.
PDUR_08430 [ptsH] group activates PDUR_02190 [crr]/PDUR_21220 [crr], PDUR_08175 [scrA]/PDUR_14710 [scrA]/PDUR_20285 [scrA], the complex of PDUR_11895 [treB] + PDUR_02190 [crr]/PDUR_21220 [crr], PDUR_08555 [cmtB]/PDUR_08545 [mtlA], the complex of PDUR_02590 [manZ]/PDUR_10465 [manZ] + PDUR_02585 [manY]/PDUR_10460 [manY] + PDUR_10450 [manXa]/PDUR_10455 [manX], PDUR_02595 [gfrA] and PDUR_09200 [ptsG]/PDUR_12520 [ptsG] by phosphorylation.
PDUR_02190 [crr]/PDUR_21220 [crr] is linked to D-Glucose 6-phosphate (relation type not given).
The complex of PDUR_02590 [manZ]/PDUR_10465 [manZ] + PDUR_02585 [manY]/PDUR_10460 [manY] + PDUR_10450 [manXa]/PDUR_10455 [manX] is linked to D-Mannose 6-phosphate (relation type not given).
PDUR_09200 [ptsG]/PDUR_12520 [ptsG] is linked to D-Glucose 6-phosphate (relation type not given).
PDUR_02190 [crr]/PDUR_21220 [crr] is linked to Maltose 6'-phosphate/D-Glucose 6-phosphate (relation type not given).
PDUR_02595 [gfrA] is linked to Fructoselysine 6-phosphate/Glucoselysine-6-phosphate (relation type not given).
PDUR_08175 [scrA]/PDUR_14710 [scrA]/PDUR_20285 [scrA] is linked to Sucrose 6-phosphate (relation type not given).
PDUR_02190 [crr]/PDUR_21220 [crr] is linked to Arbutin 6-phosphate/Salicin 6-phosphate/6-Phospho-beta-D-glucosyl-(1,4)-D-glucose (relation type not given).
PDUR_02190 [crr]/PDUR_21220 [crr] is linked to N-Acetylmuramic acid 6-phosphate (relation type not given).
The complex of PDUR_11895 [treB] + PDUR_02190 [crr]/PDUR_21220 [crr] is linked to alpha,alpha'-Trehalose 6-phosphate (relation type not given).
PDUR_08555 [cmtB]/PDUR_08545 [mtlA] is linked to D-Mannitol 1-phosphate (relation type not given).
D-Glucose is linked to PDUR_02190 [crr]/PDUR_21220 [crr] (relation type not given).
D-Mannose is linked to the complex of PDUR_02590 [manZ]/PDUR_10465 [manZ] + PDUR_02585 [manY]/PDUR_10460 [manY] + PDUR_10450 [manXa]/PDUR_10455 [manX] (relation type not given).
PDUR_07030 [fruK] is linked to beta-D-Fructose 1,6-bisphosphate (relation type not given).
Maltose/D-Glucose is linked to PDUR_02190 [crr]/PDUR_21220 [crr] (relation type not given).
D-Glucose/D-Glucoside is linked to PDUR_09200 [ptsG]/PDUR_12520 [ptsG] (relation type not given).
Fructoselysine/Glucoselysine is linked to PDUR_02595 [gfrA] (relation type not given).
Sucrose is linked to PDUR_08175 [scrA]/PDUR_14710 [scrA]/PDUR_20285 [scrA] (relation type not given).
Arbutin/Salicin/Cellobiose is linked to PDUR_02190 [crr]/PDUR_21220 [crr] (relation type not given).
alpha,alpha-Trehalose is linked to the complex of PDUR_11895 [treB] + PDUR_02190 [crr]/PDUR_21220 [crr] (relation type not given).
N-Acetylmuramate is linked to PDUR_02190 [crr]/PDUR_21220 [crr] (relation type not given).
Mannitol is linked to PDUR_08555 [cmtB]/PDUR_08545 [mtlA] (relation type not given).

Genes:
PDUR_09210: phosphoenolpyruvate-protein phosphotransferase [K08483; EC 2.7.3.9]
PDUR_12525: phosphoenolpyruvate-protein phosphotransferase [K08483; EC 2.7.3.9]
PDUR_08430: hypothetical protein [K02784]
PDUR_09205: PTS maltose transporter subunit IIBC [K02784]
PDUR_12600: PTS sugar transporter [K02784]
PDUR_23435: hypothetical protein [K02784]
PDUR_09200: PTS system glucose-specific transporter subunit IICBA [K20118; EC 2.7.1.199]
PDUR_12520: PTS glucose transporter subunit IIA [K20118; EC 2.7.1.199]
PDUR_02190: PTS glucose transporter subunit IIA [K02777; EC 2.7.1.-]
PDUR_21220: PTS glucose transporter subunit IIA [K02777; EC 2.7.1.-]
PDUR_08175: PTS sucrose transporter subunit IIABC [K02810; EC 2.7.1.211]
PDUR_14710: hypothetical protein [K02810; EC 2.7.1.211]
PDUR_20285: PTS sucrose transporter subunit IIABC [K02810; EC 2.7.1.211]
PDUR_21265: PTS glucose transporter subunit IIBC [K02750; EC 2.7.1.208, 2.7.1.-]
PDUR_11895: PTS beta-glucoside transporter subunit IIABC [K02819; EC 2.7.1.201]
PDUR_08555: PTS mannitol transporter subunit IIA [K02798; EC 2.7.1.197]
PDUR_08545: PTS system mannitol-specific transporter subunit IIBC [K02800; EC 2.7.1.197]
PDUR_10450: PTS mannose transporter subunit IID [K02793; EC 2.7.1.191]
PDUR_10455: PTS friuctose transporter subunit IIB [K02794; EC 2.7.1.191]
PDUR_02585: PTS N-acetylgalactosamine transporter subunit IIA [K02795]
PDUR_10460: PTS mannose transporter subunit IIC [K02795]
PDUR_02590: PTS fructose transporter subunit IID [K02796]
PDUR_10465: PTS mannose transporter subunit IID [K02796]
PDUR_02595: PTS N-acetylglucosamine transporter subunit IIBC [K19506; EC 2.7.1.-]
PDUR_07030: phosphofructokinase [K00882; EC 2.7.1.56]
